Methionine biosynthesis in Leptothermofonsia sichuanensis E412

Genome GCF_019891175.1 (Cyanobacteriota); 4 of 10 orthologous groups present.

- ThrA, Homoserine dehydrogenase (COG0460; EC 1.1.1.3): J5X98_RS12210 (WP_223050222.1, 442 aa)
  (1) L-homoserine + NAD(+) = L-aspartate 4-semialdehyde + NADH + H(+). (2) L-homoserine + NADP(+) = L-aspartate 4-semialdehyde + NADPH + H(+)
- MetH1, Methionine synthase I (cobalamin-dependent), methyltransferase domain (COG0646; EC 2.1.1.13): J5X98_RS00670 (WP_223048304.1, 1211 aa)
  (6S)-5-methyl-5,6,7,8-tetrahydrofolate + L-homocysteine = (6S)-5,6,7,8-tetrahydrofolate + L-methionine
- MetH2, Methionine synthase I, cobalamin-binding domain (COG1410; EC 2.1.1.13): J5X98_RS00670 (WP_223048304.1, 1211 aa)
  (6S)-5-methyl-5,6,7,8-tetrahydrofolate + L-homocysteine = (6S)-5,6,7,8-tetrahydrofolate + L-methionine
- MetK, S-adenosylmethionine synthetase (COG0192; EC 2.5.1.6): J5X98_RS25535 (WP_223047808.1, 419 aa)
  L-methionine + ATP + H2O = S-adenosyl-L-methionine + phosphate + diphosphate
Not found in this genome: MetA (COG1897), MetC (COG0626), MET2 (COG2021), MET17 (COG2873), MetE (COG0620), MetK2 (COG1812)
